One subsystem of EMBL GEMs Friedmanniella sagamiharensis DSM 21743, a genome-scale metabolic model of Friedmanniella sagamiharensis DSM 21743: 3 reactions and 2 genes.
The model file names no subsystems; reactions are grouped by the subsystem or pathway that their identifiers have in BiGG, VMH, KEGG or MetaCyc, so a group may be only a fragment of its pathway.

reaction | equation | compartment | EC | gene rule | PMID
Acyl-CoA dehydrogenase (butanoyl-CoA) | Crotonoyl-CoA + H+ + NADH → Butanoyl-CoA + NAD+ | cytosol | 1.3.99.2 | WP_091072964.1 | -
Acyl-CoA dehydrogenase (hexanoyl-CoA) | H+ + Trans-Hex-2-enoyl-CoA + NADH → Hexanoyl-CoA (n-C6:0CoA) + NAD+ | cytosol | 1.3.1.44 | WP_091072964.1 | -
Fatty acid  CoA ligase  tetradecanoate | ATP + CoA + Tetradecanoate (n-C14:0) → AMP + Diphosphate + Tetradecanoyl-CoA (n-C14:0CoA) | cytosol | - | WP_091075692.1 | -

Subsystem: Fatty Acid Degradation